16S rRNA modification in Haematospirillum jordaniae H5569

Genome GCF_001611975.1 (Alphaproteobacteria); 11 of 16 orthologous groups present.

- RsmA, 16S rRNA A1518 and A1519 N6-dimethyltransferase RsmA/KsgA/DIM1 (COG0030; EC 2.1.1.182): AY555_RS00510 (WP_066132003.1, 295 aa)
  adenosine(1518)/adenosine(1519) in 16S rRNA + 4 S-adenosyl-L-methionine = N(6)-dimethyladenosine(1518)/N(6)-dimethyladenosine(1519) in 16S rRNA + 4 S-adenosyl-L-homocysteine + 4 H(+)
- RsmB, 16S rRNA C967 or C1407 C5-methylase, RsmB/RsmF family (COG0144; EC 2.1.1.176): AY555_RS06305 (WP_209315931.1, 464 aa), AY555_RS11165 (WP_066137399.1, 431 aa)
  cytidine(967) in 16S rRNA + S-adenosyl-L-methionine = 5-methylcytidine(967) in 16S rRNA + S-adenosyl-L-homocysteine + H(+)
- RsmD, 16S rRNA G966 N2-methylase RsmD (COG0742; EC 2.1.1.171): AY555_RS01875 (WP_066132691.1, 188 aa)
  guanosine(966) in 16S rRNA + S-adenosyl-L-methionine = N(2)-methylguanosine(966) in 16S rRNA + S-adenosyl-L-homocysteine + H(+)
- RsmE, 16S rRNA U1498 N3-methylase RsmE (COG1385; EC 2.1.1.193): AY555_RS05295 (WP_066134355.1, 253 aa)
  uridine(1498) in 16S rRNA + S-adenosyl-L-methionine = N(3)-methyluridine(1498) in 16S rRNA + S-adenosyl-L-homocysteine + H(+)
- RsmG, 16S rRNA G527 N7-methylase RsmG (COG0357; EC 2.1.1.170): AY555_RS03760 (WP_066136495.1, 186 aa)
  guanosine(527) in 16S rRNA + S-adenosyl-L-methionine = N(7)-methylguanosine(527) in 16S rRNA + S-adenosyl-L-homocysteine
- RmsH, 16S rRNA C1402 N4-methylase RsmH (COG0275; EC 2.1.1.199): AY555_RS06160 (WP_066134801.1, 318 aa)
  cytidine(1402) in 16S rRNA + S-adenosyl-L-methionine = N(4)-methylcytidine(1402) in 16S rRNA + S-adenosyl-L-homocysteine + H(+)
- RsmI, 16S rRNA C1402 (ribose-2'-O) methylase RsmI (COG0313; EC 2.1.1.198): AY555_RS04100 (WP_245176952.1, 323 aa)
  cytidine(1402) in 16S rRNA + S-adenosyl-L-methionine = 2'-O-methylcytidine(1402) in 16S rRNA + S-adenosyl-L-homocysteine + H(+)
- RimM, 16S rRNA maturation factor RimM (COG0806): AY555_RS01650 (WP_066132568.1, 220 aa)
- RsuA, 16S rRNA U516 or 23S rRNA U2605 pseudouridylate synthase RsuA (COG1187; EC 5.4.99.19): AY555_RS09885 (WP_066136238.1, 205 aa)
  uridine(516) in 16S rRNA = pseudouridine(516) in 16S rRNA
- YbeY, 16S rRNA maturation RNase YbeY (COG0319): AY555_RS04190 (WP_066136532.1, 177 aa)
- RlmE, 16S rRNA U1369 methylase RlmE/FtsJ (COG0293): AY555_RS06295 (WP_156483386.1, 218 aa)
Not found in this genome: RsmC (COG2813), IMP4 (COG2136), Nop10 (COG2260), Tsr3 (COG2042), GAR1 (COG3277)
